Target: Slc24a4
Organism: Mus musculus (translated from human by orthology)
Evidence: text mining, prediction, high-throughput screens or automatic expansion of pathway diagrams; not curated as such by hand
Identifier: A0A0R4J0Z4

Text-mined or predicted regulation:
Transcription factors without a cited paper, each regulates transcription of Slc24a4: Cebpa [JASPAR, PAZAR, ReMap, DoRothEA confidence B]; Ctcf, E2f4, Egr1, Esr1, Foxa1, Gata3, Hnf4a, Mitf, Sox2, Tfap2c [PAZAR, DoRothEA confidence D]; Sox10 [ReMap, DoRothEA confidence D]